L-tryptophan biosynthesis

Organism: Rhodobacter sphaeroides 2.4.1
Source: GCF_000012905Cyc 28.1 (computationally predicted pathway/genome database)

Steps:
1. chorismate + L-glutamine => H+ + anthranilate + L-glutamate + pyruvate (EC 4.1.3.27; ANTHRANSYN-RXN)
   enzyme: anthranilate synthase, encoded by trpE (RSP_2004) + trpG (RSP_2002)
2. anthranilate + 5-phospho-α-D-ribose 1-diphosphate => N-(5-phosphoribosyl)-anthranilate + diphosphate (EC 2.4.2.18; PRTRANS-RXN)
   enzyme: anthranilate phosphoribosyltransferase, encoded by trpD (RSP_2001)
3. N-(5-phosphoribosyl)-anthranilate => 1-(2-carboxyphenylamino)-1-deoxy-D-ribulose 5-phosphate (EC 5.3.1.24; PRAISOM-RXN)
   enzyme: phosphoribosylanthranilate isomerase, encoded by RSP_3587
4. H+ + 1-(2-carboxyphenylamino)-1-deoxy-D-ribulose 5-phosphate => (1S,2R)-1-C-(indol-3-yl)glycerol 3-phosphate + CO2 + H2O (EC 4.1.1.48; IGPSYN-RXN)
   enzyme: indole-3-glycerol phosphate synthase, encoded by trpC (RSP_6214)
5. (1S,2R)-1-C-(indol-3-yl)glycerol 3-phosphate => indole + D-glyceraldehyde 3-phosphate (EC 4.1.2.8; RXN0-2381)
   enzyme: tryptophan synthase, alpha chain, encoded by trpA (RSP_0831)
   enzyme: tryptophan synthase subunit beta, encoded by trpB (RSP_1513)
   enzyme: tryptophan synthase, beta chain, encoded by RSP_3585
6. L-serine + indole => L-tryptophan + H2O (EC 4.2.1.122; RXN0-2382)
   enzyme: tryptophan synthase subunit beta, encoded by trpB (RSP_1513)
   enzyme: tryptophan synthase, beta chain, encoded by RSP_3585
   enzyme: tryptophan synthase, alpha chain, encoded by trpA (RSP_0831)

Genes (8): trpE, trpG, trpD, RSP_3587, trpC, trpA, trpB, RSP_3585

Identifier: TRPSYN-PWY
Pathway class: L-tryptophan Biosynthesis
Linked pathways: chorismate -> chorismate biosynthesis I; L-serine -> L-serine biosynthesis I; L-glutamine -> L-glutamine biosynthesis I; 5-phospho-α-D-ribose 1-diphosphate -> PRPP biosynthesis
Evidence: computational
